MapMan bin: RNA processing > pre-mRNA splicing > U2-type-intron-specific major spliceosome > U4/U6 U5 small nuclear ribonucleoprotein particle (snRNP) > protein factor (PRPF3)
Species: Davidia involucrata
Database: MapMan bin assignment (PLAZA 5.0)
Identifier: 16.2.1.5.3
Parent bin: RNA processing > pre-mRNA splicing > U2-type-intron-specific major spliceosome > U4/U6 U5 small nuclear ribonucleoprotein particle (snRNP)

Genes assigned to this bin (1):
- Dinv31391
